L-leucine biosynthesis in Coprobacter fastidiosus NSB1 = JCM 33896

Class: Amino-acid biosynthesis. Proteins placed by automatic annotation (unreviewed entries).

Sub-pathway: L-leucine from 3-methyl-2-oxobutanoate
Step 1 of 4: 2-isopropylmalate synthase (EC 2.3.3.13). Genes: leuA (BC742_2476, A0A495VNV8)
  3-methyl-2-oxobutanoate + acetyl-CoA + H2O = (2S)-2-isopropylmalate + CoA + H(+) [RHEA:21524]
Step 2 of 4: 3-isopropylmalate dehydratase (EC 4.2.1.33). Genes: leuD (BC742_2474, A0A495VJG9), leuC (BC742_2475, A0A495VLP7)
  (2R,3S)-3-isopropylmalate = (2S)-2-isopropylmalate [RHEA:32287]
Step 3 of 4: 3-isopropylmalate dehydrogenase (EC 1.1.1.85). Genes: leuB (BC742_2472, A0A495VJK4)
  (2R,3S)-3-isopropylmalate + NAD(+) = 4-methyl-2-oxopentanoate + CO2 + NADH [RHEA:32271]
Step 4 of 4: branched-chain-amino-acid transaminase (EC 2.6.1.42). Genes: BC742_1897 (A0A495VQN8)
  L-isoleucine + 2-oxoglutarate = (S)-3-methyl-2-oxopentanoate + L-glutamate [RHEA:24801]
  L-leucine + 2-oxoglutarate = 4-methyl-2-oxopentanoate + L-glutamate [RHEA:18321]
  L-valine + 2-oxoglutarate = 3-methyl-2-oxobutanoate + L-glutamate [RHEA:24813]
